Pathway: Nitrogen metabolism - Dalotia coriaria (greenhouse rove beetle)
KEGG pathway dcor00910
Organism: Dalotia coriaria (greenhouse rove beetle) (Eukaryotes > Animals > Insects > Coleoptera)
Derived from the reference map by orthology, which does not show that the pathway is active here.
Only part of this genome's gene assignments is listed here.
Class: Metabolism > Energy metabolism

Reactions:
  Ammonia => L-Glutamine. ATP + L-Glutamate + Ammonia <=> ADP + Orthophosphate + L-Glutamine (R00253, EC 6.3.1.2). Catalysed by glutamine synthetase: Gs2 (135794448).
  L-Glutamate <=> Ammonia. L-Glutamate + NAD+ + H2O <=> 2-Oxoglutarate + Ammonia + NADH + H+ (R00243, EC 1.4.1.3). Catalysed by glutamate dehydrogenase (NAD(P)+): Gdh (135801506).
  L-Glutamate <=> Ammonia. L-Glutamate + NADP+ + H2O <=> 2-Oxoglutarate + Ammonia + NADPH + H+ (R00248, EC 1.4.1.3). Catalysed by glutamate dehydrogenase (NAD(P)+): Gdh.
  L-Glutamine => L-Glutamate. 2 L-Glutamate + NAD+ <=> L-Glutamine + 2-Oxoglutarate + NADH + H+ (R00093, EC 1.4.1.14). Catalysed by glutamate synthase (NADH): 135796622.
  CO2 => HCO3-. HCO3- + H+ <=> CO2 + H2O (R10092, EC 4.2.1.1). Catalysed by carbonic anhydrase: CAHbeta (135796183).
